Fatty acid beta-oxidation in Rhodospirillum rubrum ATCC 11170

Class: Lipid metabolism. Proteins placed by automatic annotation (unreviewed entries).

Member: 3-hydroxyacyl-CoA dehydrogenase (EC 1.1.1.35). Genes: Rru_A1309 (Q2RUT5)
  a (3S)-3-hydroxyacyl-CoA + NAD(+) = a 3-oxoacyl-CoA + NADH + H(+) [RHEA:22432]
